MapMan bin: Solute transport > primary active transport > V-type ATPase complex > assembly factor (VMA21)
Species: Oryza alta
Database: MapMan bin assignment (PLAZA 5.0)
Identifier: 24.1.1.3
Parent bin: Solute transport > primary active transport > V-type ATPase complex

Genes assigned to this bin (1):
- GWHGAZTO031394
